Heme O biosynthesis in Methylobacterium gossipiicola

Class: Porphyrin-containing compound metabolism. Proteins placed by automatic annotation (unreviewed entries).

Sub-pathway: heme O from protoheme
Step 1 of 1: heme o synthase (EC 2.5.1.141). Genes: ctaB (SAMN05192565_101225, A0A1I2QU39)
  heme b + (2E,6E)-farnesyl diphosphate + H2O = Fe(II)-heme o + diphosphate [RHEA:28070]
